L-proline biosynthesis in Coleophoma crateriformis

Class: Amino-acid biosynthesis. Proteins placed by automatic annotation (unreviewed entries).

Sub-pathway: L-glutamate 5-semialdehyde from L-glutamate
Step 2 of 2: glutamate-5-semialdehyde dehydrogenase (EC 1.2.1.41). Genes: BP5796_02510 (A0A3D8SYE8)
  L-glutamate 5-semialdehyde + phosphate + NADP(+) = L-glutamyl 5-phosphate + NADPH + H(+) [RHEA:19541]

Sub-pathway: L-glutamate 5-semialdehyde from L-ornithine
Step 1 of 1: ornithine aminotransferase (EC 2.6.1.13). Genes: BP5796_09077 (A0A3D8R392), BP5796_03947 (A0A3D8SH74)
  a 2-oxocarboxylate + L-ornithine = L-glutamate 5-semialdehyde + an L-alpha-amino acid [RHEA:13877]

Sub-pathway: L-proline from L-glutamate 5-semialdehyde
Step 1 of 1: pyrroline-5-carboxylate reductase (EC 1.5.1.2). Genes: BP5796_10079 (A0A3D8QUD8)
  L-proline + NADP(+) = (S)-1-pyrroline-5-carboxylate + NADPH + 2 H(+) [RHEA:14109]
